Valine, leucine and isoleucine degradation - Xanthomonas hortorum pv. gardneri
KEGG pathway xga00280
Organism: Xanthomonas hortorum pv. gardneri (Prokaryotes > Bacteria > other Gammaproteobacteria > Xanthomonas)
Genes are placed on KEGG's reference pathway by orthology. The organism may not use every step.
Class: Metabolism > Amino acid metabolism

## Leucine degradation, leucine => acetoacetate + acetyl-CoA (module M00036, complete in this genome)
1) L-Leucine <=> 4-Methyl-2-oxopentanoate. L-Leucine + 2-Oxoglutarate <=> 4-Methyl-2-oxopentanoate + L-Glutamate (R01090, EC 2.6.1.42). Catalysed by branched-chain amino acid aminotransferase: BI317_05435.
2) 4-Methyl-2-oxopentanoate + Enzyme N6-(lipoyl)lysine => [Dihydrolipoyllysine-residue (2-methylpropanoyl)transferase] S-(3-methylbutanoyl)dihydrolipoyllysine. 4-Methyl-2-oxopentanoate + Thiamin diphosphate <=> 3-Methyl-1-hydroxybutyl-ThPP + CO2 (R07601, EC 1.2.4.4). Catalysed by 2-oxoisovalerate dehydrogenase E1 component subunit alpha: BI317_21720; 2-oxoisovalerate dehydrogenase E1 component subunit beta: BI317_21725. Then: 3-Methyl-1-hydroxybutyl-ThPP + Enzyme N6-(lipoyl)lysine <=> [Dihydrolipoyllysine-residue (2-methylpropanoyl)transferase] S-(3-methylbutanoyl)dihydrolipoyllysine + Thiamin diphosphate (R07602, EC 1.2.4.4). Catalysed by 2-oxoisovalerate dehydrogenase E1 component subunit alpha: BI317_21720; 2-oxoisovalerate dehydrogenase E1 component subunit beta: BI317_21725.
3) [Dihydrolipoyllysine-residue (2-methylpropanoyl)transferase] S-(3-methylbutanoyl)dihydrolipoyllysine => 3-Methylbutanoyl-CoA + Enzyme N6-(dihydrolipoyl)lysine. 3-Methylbutanoyl-CoA + Enzyme N6-(dihydrolipoyl)lysine <=> CoA + [Dihydrolipoyllysine-residue (2-methylpropanoyl)transferase] S-(3-methylbutanoyl)dihydrolipoyllysine (R04097, EC 2.3.1.168). Catalysed by 2-oxoisovalerate dehydrogenase E2 component (dihydrolipoyl transacylase): BI317_21735.
4) Enzyme N6-(dihydrolipoyl)lysine => Enzyme N6-(lipoyl)lysine. Enzyme N6-(dihydrolipoyl)lysine + NAD+ <=> Enzyme N6-(lipoyl)lysine + NADH + H+ (R07618, EC 1.8.1.4). Catalysed by dihydrolipoyl dehydrogenase: BI317_03780, BI317_15570.
5) From the product of step 3: 3-Methylbutanoyl-CoA => 3-Methylcrotonyl-CoA. 3-Methylbutanoyl-CoA + FAD <=> 3-Methylcrotonyl-CoA + FADH2 (R04095, EC 1.3.8.4). Catalysed by isovaleryl-CoA dehydrogenase: BI317_23455.
6) 3-Methylcrotonyl-CoA => 3-Methylglutaconyl-CoA. ATP + 3-Methylcrotonyl-CoA + HCO3- <=> ADP + Orthophosphate + 3-Methylglutaconyl-CoA (R04138, EC 6.4.1.4). Catalysed by 3-methylcrotonyl-CoA carboxylase alpha subunit: BI317_23465; 3-methylcrotonyl-CoA carboxylase beta subunit: BI317_23460.
7) 3-Methylglutaconyl-CoA <=> (S)-3-Hydroxy-3-methylglutaryl-CoA. (S)-3-Hydroxy-3-methylglutaryl-CoA <=> 3-Methylglutaconyl-CoA + H2O (R02085, EC 4.2.1.18). Catalysed by methylglutaconyl-CoA hydratase: BI317_13480.
8) (S)-3-Hydroxy-3-methylglutaryl-CoA => Acetoacetate. (S)-3-Hydroxy-3-methylglutaryl-CoA <=> Acetyl-CoA + Acetoacetate (R01360, EC 4.1.3.4). Catalysed by hydroxymethylglutaryl-CoA lyase: BI317_13485.

## Further reactions
- L-Leucine <=> 4-Methyl-2-oxopentanoate. L-Leucine + H2O + NAD+ <=> 4-Methyl-2-oxopentanoate + Ammonia + NADH + H+ (R01088, EC 1.4.1.9). Catalysed by leucine dehydrogenase: BI317_07905.
- 3-Methyl-2-oxobutanoic acid + Thiamin diphosphate => 2-Methyl-1-hydroxypropyl-ThPP. 3-Methyl-2-oxobutanoic acid + Thiamin diphosphate <=> 2-Methyl-1-hydroxypropyl-ThPP + CO2 (R07599, EC 1.2.4.4). Catalysed by 2-oxoisovalerate dehydrogenase E1 component subunit alpha: BI317_21720; 2-oxoisovalerate dehydrogenase E1 component subunit beta: BI317_21725.
- 2-Methyl-1-hydroxypropyl-ThPP + Enzyme N6-(lipoyl)lysine <=> [Dihydrolipoyllysine-residue (2-methylpropanoyl)transferase] S-(2-methylpropanoyl)dihydrolipoyllysine + Thiamin diphosphate (R07600, EC 1.2.4.4). Catalysed by 2-oxoisovalerate dehydrogenase E1 component subunit alpha: BI317_21720; 2-oxoisovalerate dehydrogenase E1 component subunit beta: BI317_21725.
- (S)-3-Methyl-2-oxopentanoic acid + Thiamin diphosphate => 2-Methyl-1-hydroxybutyl-ThPP. (S)-3-Methyl-2-oxopentanoic acid + Thiamin diphosphate <=> 2-Methyl-1-hydroxybutyl-ThPP + CO2 (R07603, EC 1.2.4.4). Catalysed by 2-oxoisovalerate dehydrogenase E1 component subunit alpha: BI317_21720; 2-oxoisovalerate dehydrogenase E1 component subunit beta: BI317_21725.
- Enzyme N6-(lipoyl)lysine + 2-Methyl-1-hydroxybutyl-ThPP => [Dihydrolipoyllysine-residue (2-methylpropanoyl)transferase] S-(2-methylbutanoyl)dihydrolipoyllysine + Thiamin diphosphate. 2-Methyl-1-hydroxybutyl-ThPP + Enzyme N6-(lipoyl)lysine <=> [Dihydrolipoyllysine-residue (2-methylpropanoyl)transferase] S-(2-methylbutanoyl)dihydrolipoyllysine + Thiamin diphosphate (R07604, EC 1.2.4.4). Catalysed by 2-oxoisovalerate dehydrogenase E1 component subunit alpha: BI317_21720; 2-oxoisovalerate dehydrogenase E1 component subunit beta: BI317_21725.
- [Dihydrolipoyllysine-residue (2-methylpropanoyl)transferase] S-(2-methylbutanoyl)dihydrolipoyllysine => (S)-2-Methylbutanoyl-CoA + Enzyme N6-(dihydrolipoyl)lysine. (S)-2-Methylbutanoyl-CoA + Enzyme N6-(dihydrolipoyl)lysine <=> CoA + [Dihydrolipoyllysine-residue (2-methylpropanoyl)transferase] S-(2-methylbutanoyl)dihydrolipoyllysine (R03174, EC 2.3.1.168). Catalysed by 2-oxoisovalerate dehydrogenase E2 component (dihydrolipoyl transacylase): BI317_21735.
- 2-Methylbut-2-enoyl-CoA => (2S,3S)-3-Hydroxy-2-methylbutanoyl-CoA. (2S,3S)-3-Hydroxy-2-methylbutanoyl-CoA <=> 2-Methylbut-2-enoyl-CoA + H2O (R04204, EC 4.2.1.17). Catalysed by 3-hydroxyacyl-CoA dehydrogenase / enoyl-CoA hydratase / 3-hydroxybutyryl-CoA epimerase: BI317_07730.
- (2S,3S)-3-Hydroxy-2-methylbutanoyl-CoA <=> 2-Methylacetoacetyl-CoA. (2S,3S)-3-Hydroxy-2-methylbutanoyl-CoA + NAD+ <=> 2-Methylacetoacetyl-CoA + NADH + H+ (R04203, EC 1.1.1.35). Catalysed by 3-hydroxyacyl-CoA dehydrogenase / enoyl-CoA hydratase / 3-hydroxybutyryl-CoA epimerase: BI317_07730.
- 2-Methylacetoacetyl-CoA => Propanoyl-CoA + Acetyl-CoA. Propanoyl-CoA + Acetyl-CoA <=> CoA + 2-Methylacetoacetyl-CoA (R00927, EC 2.3.1.16). Catalysed by acetyl-CoA acyltransferase: BI317_12725.
- Acetyl-CoA <=> Acetoacetyl-CoA. 2 Acetyl-CoA <=> CoA + Acetoacetyl-CoA (R00238, EC 2.3.1.16, 2.3.1.9). Catalysed by acetyl-CoA C-acetyltransferase: BI317_07895, BI317_23720; acetyl-CoA acyltransferase: BI317_12725.
- [Dihydrolipoyllysine-residue (2-methylpropanoyl)transferase] S-(2-methylpropanoyl)dihydrolipoyllysine => 2-Methylpropanoyl-CoA + Enzyme N6-(dihydrolipoyl)lysine. 2-Methylpropanoyl-CoA + Enzyme N6-(dihydrolipoyl)lysine <=> CoA + [Dihydrolipoyllysine-residue (2-methylpropanoyl)transferase] S-(2-methylpropanoyl)dihydrolipoyllysine (R02662, EC 2.3.1.168). Catalysed by 2-oxoisovalerate dehydrogenase E2 component (dihydrolipoyl transacylase): BI317_21735.
- 2-Methylprop-2-enoyl-CoA => (S)-3-Hydroxyisobutyryl-CoA. 2-Methylprop-2-enoyl-CoA + H2O <=> (S)-3-Hydroxyisobutyryl-CoA (R04224, EC 4.2.1.17). Catalysed by 3-hydroxyacyl-CoA dehydrogenase / enoyl-CoA hydratase / 3-hydroxybutyryl-CoA epimerase: BI317_07730.
- (S)-3-Hydroxyisobutyrate <=> (S)-Methylmalonate semialdehyde. (S)-3-Hydroxyisobutyrate + NAD+ <=> (S)-Methylmalonate semialdehyde + NADH + H+ (R05066, EC 1.1.1.31). Catalysed by 3-hydroxyisobutyrate dehydrogenase: BI317_07690.
- (S)-Methylmalonate semialdehyde => Methylmalonate. (S)-Methylmalonate semialdehyde + NAD+ + H2O <=> Methylmalonate + NADH + H+ (R03869, EC 1.2.1.3). Catalysed by aldehyde dehydrogenase (NAD+): BI317_05230.
- 3-Methylcrotonyl-CoA <=> 3-Hydroxyisovaleryl-CoA. 3-Hydroxyisovaleryl-CoA <=> 3-Methylcrotonyl-CoA + H2O (R04137, EC 4.2.1.17). Catalysed by 3-hydroxyacyl-CoA dehydrogenase / enoyl-CoA hydratase / 3-hydroxybutyryl-CoA epimerase: BI317_07730.
- Acetoacetate <=> Acetoacetyl-CoA. Succinyl-CoA + Acetoacetate <=> Succinate + Acetoacetyl-CoA (R00410, EC 2.8.3.5). Catalysed by 3-oxoacid CoA-transferase subunit A: BI317_04185; 3-oxoacid CoA-transferase subunit B: BI317_04190.
- L-Valine <=> 3-Methyl-2-oxobutanoic acid. L-Valine + 2-Oxoglutarate <=> 3-Methyl-2-oxobutanoic acid + L-Glutamate (R01214, EC 2.6.1.42). Catalysed by branched-chain amino acid aminotransferase: BI317_05435.
- L-Valine <=> 3-Methyl-2-oxobutanoic acid. L-Valine + H2O + NAD+ <=> 3-Methyl-2-oxobutanoic acid + Ammonia + NADH + H+ (R01434, EC 1.4.1.9). Catalysed by leucine dehydrogenase: BI317_07905.
- 2-Methyl-3-oxopropanoate => Propanoyl-CoA. 2-Methyl-3-oxopropanoate + CoA + NAD+ <=> Propanoyl-CoA + CO2 + NADH + H+ (R00922, EC 1.2.1.27). Catalysed by malonate-semialdehyde dehydrogenase (acetylating) / methylmalonate-semialdehyde dehydrogenase: BI317_07670.
- L-Isoleucine <=> (S)-3-Methyl-2-oxopentanoic acid. L-Isoleucine + 2-Oxoglutarate <=> (S)-3-Methyl-2-oxopentanoic acid + L-Glutamate (R02199, EC 2.6.1.42). Catalysed by branched-chain amino acid aminotransferase: BI317_05435.
- L-3-Aminoisobutanoate <=> (S)-Methylmalonate semialdehyde. L-Alanine + (S)-Methylmalonate semialdehyde <=> Pyruvate + L-3-Aminoisobutanoate (R04187, EC 2.6.1.18). Catalysed by beta-alanine--pyruvate transaminase: BI317_10515.

## Modules complete in this genome
- Leucine degradation, leucine => acetoacetate + acetyl-CoA (M00036)
